Reactions with no subsystem in Pleurocapsa sp. PCC 7327 (part 1 of 2)
Subsystem of KBase model GCF_000317025.1, a genome-scale metabolic model of Pleurocapsa sp. PCC 7327. It holds 222 reactions and 209 genes.

reaction | equation | compartment | EC | gene rule | PMID
rxn05250_c0: FACOAL160(ISO) | ATP + CoA + fa6 -> PPi + AMP + fa6coa | cytosol | 6.2.1.3 | PLE7327_RS15000 and PLE7327_RS08415 and PLE7327_RS06855 and PLE7327_RS01260 and PLE7327_RS15880 and PLE7327_RS18715 and PLE7327_RS01390 and PLE7327_RS19845 | -
rxn10219_c0: isohexadecanoyl-1-acylglycerol-3-phosphate O-acyltransferase | fa6coa + 1-isohexadecanoyl-sn-glycerol 3-phosphate -> CoA + H+ + 1,2-diisohexadecanoyl-sn-glycerol 3-phosphate | cytosol | 2.3.1.51 | PLE7327_RS06040 and PLE7327_RS18510 | -
rxn10225_c0: isohexadecanoyl-phosphatidate cytidylyltransferase | CTP + 1,2-diisohexadecanoyl-sn-glycerol 3-phosphate <-> PPi + H+ + CDP-1,2-diisohexadecanoylglycerol | cytosol | 2.7.7.41 | PLE7327_RS10605 | -
rxn10264_c0: isohexadecanoyl-CDPdiacylglycerol:sn-glycerol-3-phosphate 3-phosphatidyltransferase | Glycerol-3-phosphate + CDP-1,2-diisohexadecanoylglycerol <-> CMP + Diisohexadecanoylphosphatidylglycerophosphate | cytosol | 2.7.8.5 | PLE7327_RS02695 | -
rxn10258_c0: isohexadecanoyl-Diacylglycerol kinase | ATP + 1,2-Diisohexadecanoyl-sn-glycerol <-> ADP + 1,2-diisohexadecanoyl-sn-glycerol 3-phosphate | cytosol | 2.7.1.107 | PLE7327_RS07125 | -
rxn10210_c0: isohexadecanoyl-glycerol-3-phosphate O-acyltransferase | Glycerol-3-phosphate + fa6coa -> CoA + 1-isohexadecanoyl-sn-glycerol 3-phosphate | cytosol | 2.3.1.15 | PLE7327_RS04220 and PLE7327_RS02070 | -
rxn05456_c0: 14-methyl-pentadecanoyl-ACP:[acyl-carrier-protein] transferase | CoA + 2 H+ + 14-methyl-pentadecanoyl-ACP <-> fa6coa + ACP | cytosol | 2.3.1.0 | PLE7327_RS15775 and PLE7327_RS02080 and PLE7327_RS14880 and PLE7327_RS10250 | -
rxn05457_c0: [Acyl-carrier-protein] acetyltransferase | CoA + Myristoyl-ACP <-> Myristoyl-CoA + ACP | cytosol | - | PLE7327_RS15775 and PLE7327_RS02080 and PLE7327_RS14880 and PLE7327_RS10250 | -
rxn10203_c0: myristoyl-glycerol-3-phosphate O-acyltransferase | Glycerol-3-phosphate + Myristoyl-CoA -> CoA + 1-tetradecanoyl-sn-glycerol 3-phosphate | cytosol | 2.3.1.15 | PLE7327_RS04220 and PLE7327_RS02070 | -
rxn10212_c0: myristoyl-1-acylglycerol-3-phosphate O-acyltransferase | H+ + Myristoyl-CoA + 1-tetradecanoyl-sn-glycerol 3-phosphate -> CoA + 1,2-ditetradecanoyl-sn-glycerol 3-phosphate | cytosol | 2.3.1.51 | PLE7327_RS18510 and PLE7327_RS06040 | -
rxn05459_c0: stearyl-ACP:[acyl-carrier-protein] transferase | CoA + H+ + Octodecanoyl-ACP <-> strcoa + ACP | cytosol | 2.3.1.3 | PLE7327_RS15775 and PLE7327_RS02080 and PLE7327_RS14880 and PLE7327_RS10250 | -
rxn10213_c0: stearoyl-1-acylglycerol-3-phosphate O-acyltransferase | H+ + strcoa + 1-octadecanoyl-sn-glycerol 3-phosphate -> CoA + 1,2-dioctadecanoyl-sn-glycerol 3-phosphate | cytosol | 2.3.1.51 | PLE7327_RS06040 and PLE7327_RS18510 | -
rxn05453_c0: 13-methyl-tetra-decanoyl-ACP:[acyl-carrier-protein] transferase | CoA + 2 H+ + 13-methyl-tetra-decanoyl-ACP <-> fa3coa + ACP | cytosol | 2.3.1.0 | PLE7327_RS14880 and PLE7327_RS02080 and PLE7327_RS15775 and PLE7327_RS10250 | -
rxn10208_c0: isopentadecanoyl-glycerol-3-phosphate O-acyltransferase | Glycerol-3-phosphate + fa3coa -> CoA + 1-isopentadecanoyl-sn-glycerol 3-phosphate | cytosol | 2.3.1.15 | PLE7327_RS04220 and PLE7327_RS02070 | -
rxn10217_c0: isopentadecanoyl-1-acylglycerol-3-phosphate O-acyltransferase | fa3coa + 1-isopentadecanoyl-sn-glycerol 3-phosphate -> CoA + H+ + 1,2-diisopentadecanoyl-sn-glycerol 3-phosphate | cytosol | 2.3.1.51 | PLE7327_RS18510 and PLE7327_RS06040 | -
rxn10256_c0: isopentadecanoyl-Diacylglycerol kinase | ATP + 1,2-Diisopentadecanoyl-sn-glycerol <-> ADP + 1,2-diisopentadecanoyl-sn-glycerol 3-phosphate | cytosol | 2.7.1.107 | PLE7327_RS07125 | -
rxn10223_c0: isopentadecanoyl-phosphatidate cytidylyltransferase | CTP + 1,2-diisopentadecanoyl-sn-glycerol 3-phosphate <-> PPi + H+ + CDP-1,2-diisopentadecanoylglycerol | cytosol | 2.7.7.41 | PLE7327_RS10605 | -
rxn10262_c0: isopentadecanoyl-CDPdiacylglycerol:sn-glycerol-3-phosphate 3-phosphatidyltransferase | Glycerol-3-phosphate + CDP-1,2-diisopentadecanoylglycerol <-> CMP + Diisopentadecanoylphosphatidylglycerophosphate | cytosol | 2.7.8.5 | PLE7327_RS02695 | -
rxn05358_c0: 2-methylbutanoyl-CoA:[acyl-carrier-protein] transferase | 2-Methylbutyryl-CoA + ACP <-> CoA + H+ + 2-methylbutyryl-ACP | cytosol | 2.3.1.0 | PLE7327_RS15775 and PLE7327_RS02080 and PLE7327_RS14880 and PLE7327_RS10250 | -
rxn05359_c0: 4-methyl-3-oxo-hexanoyl-ACP:malonyl-[acyl-carrier-protein] C-acyltransferase (decarboxylating) | Malonyl-acyl-carrierprotein- + 2-methylbutyryl-ACP -> CO2 + ACP + 4-methyl-3-oxo-hexanoyl-ACP | cytosol | 2.3.1.0 | PLE7327_RS14265 and PLE7327_RS05760 and PLE7327_RS08570 and PLE7327_RS02075 | -
rxn05408_c0: 2-methylpropionyl-CoA:[acyl-carrier-protein] transferase | Isobutyryl-CoA + ACP <-> CoA + H+ + isobutyryl-ACP | cytosol | 2.3.1.0 | PLE7327_RS15775 and PLE7327_RS02080 and PLE7327_RS14880 and PLE7327_RS10250 | -
rxn05409_c0: 2-methylpropionyl-ACP:malonyl-[acyl-carrier-protein] C-acyltransferase (decarboxylating) | Malonyl-acyl-carrierprotein- + isobutyryl-ACP -> CO2 + ACP + 4-methyl-3-oxo-pentanoyl-ACP | cytosol | 2.3.1.0 | PLE7327_RS14265 and PLE7327_RS05760 and PLE7327_RS08570 and PLE7327_RS02075 | -
rxn05452_c0: 14-methyl-hexa-decanoyl-ACP:[acyl-carrier-protein] transferase | CoA + 2 H+ + 14-methyl-hexa-decanoyl-ACP <-> fa12coa + ACP | cytosol | 2.3.1.0 | PLE7327_RS15775 and PLE7327_RS02080 and PLE7327_RS14880 and PLE7327_RS10250 | -
rxn10215_c0: anteisoheptadecanoyl-1-acylglycerol-3-phosphate O-acyltransferase | fa12coa + 1-anteisoheptadecanoyl-sn-glycerol 3-phosphate -> CoA + H+ + 1,2-dianteisoheptadecanoyl-sn-glycerol 3-phosphate | cytosol | 2.3.1.51 | PLE7327_RS18510 and PLE7327_RS06040 | -
rxn10254_c0: anteisoheptadecanoyl-Diacylglycerol kinase | ATP + 1,2-Dianteisoheptadecanoyl-sn-glycerol <-> ADP + 1,2-dianteisoheptadecanoyl-sn-glycerol 3-phosphate | cytosol | 2.7.1.107 | PLE7327_RS07125 | -
rxn10221_c0: anteisoheptadecanoyl-phosphatidate cytidylyltransferase | CTP + 1,2-dianteisoheptadecanoyl-sn-glycerol 3-phosphate <-> PPi + H+ + CDP-1,2-dianteisoheptadecanoylglycerol | cytosol | 2.7.7.41 | PLE7327_RS10605 | -
rxn10260_c0: anteisoheptadecanoyl-CDPdiacylglycerol:sn-glycerol-3-phosphate 3-phosphatidyltransferase | Glycerol-3-phosphate + CDP-1,2-dianteisoheptadecanoylglycerol <-> CMP + Dianteisoheptadecanoylphosphatidylglycerophosphate | cytosol | 2.7.8.5 | PLE7327_RS02695 | -
rxn10266_c0: anteisoheptadecanoyl-Phosphatidylglycerophosphate phosphohydrolase | H2O + Dianteisoheptadecanoylphosphatidylglycerophosphate -> Phosphate + H+ + Dianteisoheptadecanoylphosphatidylglycerol | cytosol | 3.1.3.27 | - | -
rxn10338_c0: anteisoheptadecanoyl-cardiolipin synthase | 2 Dianteisoheptadecanoylphosphatidylglycerol -> Glycerol + Anteisoheptadecanoylcardiolipin (B. subtilis) | cytosol | - | - | -
bio1_biomass: GramNegativeBiomass auto biomass | 35.5403 H2O + 40.1102 ATP + 0.00309647 NAD + 0.00309647 NADP + 0.00309647 CoA + 0.00309647 FAD + 0.00309647 Pyridoxal phosphate + 0.00309647 S-Adenosyl-L-methionine + 0.219088 L-Glutamate + 0.00309647 Heme + 0.00309647 Mn2+ + 0.50987 Glycine + 0.00309647 Zn2+ + 0.427934 L-Alanine + 0.135407 GTP + 0.285438 L-Lysine + 0.200831 L-Aspartate + 0.00309647 GSH + 0.00309647 Sulfate + 0.246697 L-Arginine + 0.0841036 CTP + 0.219088 L-Glutamine + 0.179456 L-Serine + 0.00309647 TPP + 0.00309647 Cu2+ + 0.127801 L-Methionine + 0.0908319 UTP + 0.00309647 Ca2+ + 0.0472019 L-Tryptophan + 0.154519 L-Phenylalanine + 0.120677 L-Tyrosine + 0.0761465 L-Cysteine + 0.00309647 Tetrahydrofolate + 0.00309647 Cl- + 0.375389 L-Leucine + 0.0175595 dATP + 0.00309647 Putrescine + 0.0792636 L-Histidine + 0.184355 L-Proline + 0.200831 L-Asparagine + 0.00309647 Co2+ + 0.352233 L-Valine + 0.211073 L-Threonine + 0.00309647 Calomide + 0.00309647 10-Formyltetrahydrofolate + 0.00309647 K+ + 0.00309647 Riboflavin + 0.0144834 dGTP + 0.00309647 Mg + 0.00309647 Spermidine + 0.241799 L-Isoleucine + 0.00309647 5-Methyltetrahydrofolate + 0.0144834 dCTP + 0.0175595 TTP + 0.00309647 Siroheme + 0.0250106 Bactoprenyl diphosphate + 0.00309647 Fe2+ + 0.00309647 fe3 + 0.00309647 ACP + 0.00309647 2-Demethylmenaquinone 8 + 0.0250106 core oligosaccharide lipid A + 0.00309647 Menaquinone 8 + 0.010648 phosphatidylethanolamine dioctadecanoyl + 0.010648 Phosphatidylglycerol dioctadecanoyl + 0.00309647 Ubiquinone-8 + 0.0250106 Peptidoglycan polymer (n subunits) + 0.010648 Diisoheptadecanoylphosphatidylethanolamine + 0.010648 Dianteisoheptadecanoylphosphatidylethanolamine + 0.010648 Diisoheptadecanoylphosphatidylglycerol + 0.010648 Dianteisoheptadecanoylphosphatidylglycerol + 0.010648 Stearoylcardiolipin (B. subtilis) + 0.010648 Isoheptadecanoylcardiolipin (B. subtilis) + 0.010648 Anteisoheptadecanoylcardiolipin (B. subtilis) + Protein biosynthesis + DNA replication + RNA transcription -> 40 ADP + 39.9969 Phosphate + 0.484604 PPi + 40 H+ + 0.00309647 Dimethylbenzimidazole + 0.00309647 Cobinamide + Biomass + 0.00309647 apo-ACP + 0.0250106 Peptidoglycan polymer (n-1 subunits) | cytosol | - | - | -
rxn10195_c0: Teichoic acid (glucose substituted) export | Prenol-45n teichoic acid-glucose substituted + Peptidoglycan polymer (n-1 subunits) <-> H+ + Undecaprenylphosphate + glycerol teichoic acid (n=45), linked, glucose substituted | cytosol | 3.6.3.40 | PLE7327_RS00180 | -
rxn10194_c0: Teichoic acid (unsubstituted) export | Prenol-45n teichoic acid + Peptidoglycan polymer (n-1 subunits) <-> H+ + Undecaprenylphosphate + glycerol teichoic acid (n=45), linked, unsubstituted | cytosol | 3.6.3.40 | PLE7327_RS00180 | -
rxn10196_c0: Teichoic acid (D-alanine substituted) export | Prenol-45n teichoic acid-alanine substituted + Peptidoglycan polymer (n-1 subunits) <-> H+ + Undecaprenylphosphate + glycerol teichoic acid (n=45), linked, D-ala substituted | cytosol | 3.6.3.40 | PLE7327_RS00180 | -
rxn10199_c0: Peptidoglycan subunit synthesis | Undecaprenyl-diphospho-N-acetylmuramoyl--N-acetylglucosamine-L-ala-D-glu-meso-2-6-diaminopimeloyl-D-ala-D-ala + Peptidoglycan polymer (n-1 subunits) <-> Bactoprenyl diphosphate + Peptidoglycan polymer (n subunits) | cytosol | - | PLE7327_RS18875 and PLE7327_RS14900 and PLE7327_RS03975 and PLE7327_RS00875 | -
rxn10227_c0: anteisoheptadecanoyl-CDPdiacylglycerol-serine O-phosphatidyltransferase | L-Serine + CDP-1,2-dianteisoheptadecanoylglycerol -> CMP + 2 H+ + Dianteisoheptadecanoylphosphatidylserine | cytosol | 2.7.8.8 | - | -
rxn10233_c0: anteisoheptadecanoyl-phosphatidylserine decarboxylase | 2 H+ + Dianteisoheptadecanoylphosphatidylserine -> CO2 + Dianteisoheptadecanoylphosphatidylethanolamine | cytosol | 4.1.1.65 | - | -
rxn10206_c0: anteisoheptadecanoyl-glycerol-3-phosphate O-acyltransferase | Glycerol-3-phosphate + fa12coa -> CoA + 1-anteisoheptadecanoyl-sn-glycerol 3-phosphate | cytosol | 2.3.1.15 | PLE7327_RS04220 and PLE7327_RS02070 | -
rxn05451_c0: 12-methyl-tetra-decanoyl-ACP:[acyl-carrier-protein] transferase | CoA + 2 H+ + 12-methyl-tetra-decanoyl-ACP <-> fa4coa + ACP | cytosol | 2.3.1.0 | PLE7327_RS15775 and PLE7327_RS02080 and PLE7327_RS14880 and PLE7327_RS10250 | -
rxn10209_c0: anteisopentadecanoyl-glycerol-3-phosphate O-acyltransferase | Glycerol-3-phosphate + fa4coa -> CoA + 1-anteisopentadecanoyl-sn-glycerol 3-phosphate | cytosol | 2.3.1.15 | PLE7327_RS04220 and PLE7327_RS02070 | -
rxn10218_c0: anteisopentadecanoyl-1-acylglycerol-3-phosphate O-acyltransferase | fa4coa + 1-anteisopentadecanoyl-sn-glycerol 3-phosphate -> CoA + H+ + 1,2-dianteisopentadecanoyl-sn-glycerol 3-phosphate | cytosol | 2.3.1.51 | PLE7327_RS18510 and PLE7327_RS06040 | -
rxn10224_c0: anteisopentadecanoyl-phosphatidate cytidylyltransferase | CTP + 1,2-dianteisopentadecanoyl-sn-glycerol 3-phosphate <-> PPi + H+ + CDP-1,2-dianteisopentadecanoylglycerol | cytosol | 2.7.7.41 | PLE7327_RS10605 | -
rxn10263_c0: anteisopentadecanoyl-CDPdiacylglycerol:sn-glycerol-3-phosphate 3-phosphatidyltransferase | Glycerol-3-phosphate + CDP-1,2-dianteisopentadecanoylglycerol <-> CMP + Dianteisopentadecanoylphosphatidylglycerophosphate | cytosol | 2.7.8.5 | PLE7327_RS02695 | -
rxn10257_c0: anteisopentadecanoyl-Diacylglycerol kinase | ATP + 1,2-Dianteisopentadecanoyl-sn-glycerol <-> ADP + 1,2-dianteisopentadecanoyl-sn-glycerol 3-phosphate | cytosol | 2.7.1.107 | PLE7327_RS07125 | -
rxn05455_c0: 12-methyl-tridecanoyl-ACP:[acyl-carrier-protein] transferase | CoA + 2 H+ + 12-methyl-tridecanoyl-ACP <-> fa1coa + ACP | cytosol | 2.3.1.0 | PLE7327_RS15775 and PLE7327_RS02080 and PLE7327_RS14880 and PLE7327_RS10250 | -
rxn10216_c0: isotetradecanoyl-1-acylglycerol-3-phosphate O-acyltransferase | fa1coa + 1-isotetradecanoyl-sn-glycerol 3-phosphate -> CoA + H+ + 1,2-diisotetradecanoyl-sn-glycerol 3-phosphate | cytosol | 2.3.1.51 | PLE7327_RS06040 and PLE7327_RS18510 | -
rxn10222_c0: isotetradecanoyl-phosphatidate cytidylyltransferase | CTP + 1,2-diisotetradecanoyl-sn-glycerol 3-phosphate <-> PPi + H+ + CDP-1,2-diisotetradecanoylglycerol | cytosol | 2.7.7.41 | PLE7327_RS10605 | -
rxn10261_c0: isotetradecanoyl-CDPdiacylglycerol:sn-glycerol-3-phosphate 3-phosphatidyltransferase | Glycerol-3-phosphate + CDP-1,2-diisotetradecanoylglycerol <-> CMP + Diisotetradecanoylphosphatidylglycerophosphate | cytosol | 2.7.8.5 | PLE7327_RS02695 | -
rxn10255_c0: isotetradecanoyl-Diacylglycerol kinase | ATP + 1,2-Diisotetradecanoyl-sn-glycerol <-> ADP + 1,2-diisotetradecanoyl-sn-glycerol 3-phosphate | cytosol | 2.7.1.107 | PLE7327_RS07125 | -
rxn10207_c0: isotetradecanoyl-glycerol-3-phosphate O-acyltransferase | Glycerol-3-phosphate + fa1coa -> CoA + 1-isotetradecanoyl-sn-glycerol 3-phosphate | cytosol | 2.3.1.15 | PLE7327_RS04220 and PLE7327_RS02070 | -
rxn05454_c0: 15-methyl-hexa-decanoyl-ACP:[acyl-carrier-protein] transferase | CoA + 2 H+ + 15-methyl-hexa-decanoyl-ACP <-> fa11coa + ACP | cytosol | 2.3.1.0 | PLE7327_RS14880 and PLE7327_RS02080 and PLE7327_RS15775 and PLE7327_RS10250 | -
rxn10205_c0: isoheptadecanoyl-glycerol-3-phosphate O-acyltransferase | Glycerol-3-phosphate + fa11coa -> CoA + 1-isoheptadecanoyl-sn-glycerol 3-phosphate | cytosol | 2.3.1.15 | PLE7327_RS04220 and PLE7327_RS02070 | -
rxn10214_c0: isoheptadecanoyl-1-acylglycerol-3-phosphate O-acyltransferase | fa11coa + 1-isoheptadecanoyl-sn-glycerol 3-phosphate -> CoA + H+ + 1,2-diisoheptadecanoyl-sn-glycerol 3-phosphate | cytosol | 2.3.1.51 | PLE7327_RS06040 and PLE7327_RS18510 | -
rxn10253_c0: isoheptadecanoyl-Diacylglycerol kinase | ATP + 1,2-Diisoheptadecanoyl-sn-glycerol <-> ADP + 1,2-diisoheptadecanoyl-sn-glycerol 3-phosphate | cytosol | 2.7.1.107 | PLE7327_RS07125 | -
rxn10220_c0: isoheptadecanoyl-phosphatidate cytidylyltransferase | CTP + 1,2-diisoheptadecanoyl-sn-glycerol 3-phosphate <-> PPi + H+ + CDP-1,2-diisoheptadecanoylglycerol | cytosol | 2.7.7.41 | PLE7327_RS10605 | -
rxn10259_c0: isoheptadecanoyl-CDPdiacylglycerol:sn-glycerol-3-phosphate 3-phosphatidyltransferase | Glycerol-3-phosphate + CDP-1,2-diisoheptadecanoylglycerol <-> CMP + Diisoheptadecanoylphosphatidylglycerophosphate | cytosol | 2.7.8.5 | PLE7327_RS02695 | -
rxn10265_c0: isoheptadecanoyl-Phosphatidylglycerophosphate phosphohydrolase | H2O + Diisoheptadecanoylphosphatidylglycerophosphate -> Phosphate + H+ + Diisoheptadecanoylphosphatidylglycerol | cytosol | 3.1.3.27 | - | -
rxn10337_c0: isoheptadecanoyl-cardiolipin synthase | 2 Diisoheptadecanoylphosphatidylglycerol -> Glycerol + Isoheptadecanoylcardiolipin (B. subtilis) | cytosol | - | - | -
rxn10226_c0: isoheptadecanoyl-CDPdiacylglycerol-serine O-phosphatidyltransferase | L-Serine + CDP-1,2-diisoheptadecanoylglycerol -> CMP + 2 H+ + Diisoheptadecanoylphosphatidylserine | cytosol | 2.7.8.8 | - | -
rxn10232_c0: isoheptadecanoyl-phosphatidylserine decarboxylase | 2 H+ + Diisoheptadecanoylphosphatidylserine -> CO2 + Diisoheptadecanoylphosphatidylethanolamine | cytosol | 4.1.1.65 | - | -
rxn05383_c0: 3-methylbutanoyl-CoA:[acyl-carrier-protein] transferase | Isovaleryl-CoA + ACP <-> CoA + H+ + isovaleryl-ACP | cytosol | 2.3.1.0 | PLE7327_RS15775 and PLE7327_RS02080 and PLE7327_RS14880 and PLE7327_RS10250 | -
rxn05384_c0: 3-methylbutanoyl-ACP:malonyl-[acyl-carrier-protein] C-acyltransferase (decarboxylating) | Malonyl-acyl-carrierprotein- + isovaleryl-ACP -> CO2 + ACP + 5-methyl-3-oxo-hexanoyl-ACP | cytosol | 2.3.1.0 | PLE7327_RS05760 and PLE7327_RS14265 and PLE7327_RS08570 and PLE7327_RS02075 | -
rxn05385_c0: 5-methyl-3-oxo-hexanoyl-ACP:NADP+ oxidoreductase | NADPH + H+ + 5-methyl-3-oxo-hexanoyl-ACP <-> NADP + 5-methyl-3-hydroxy-hexanoyl-ACP | cytosol | 1.1.1.0 | PLE7327_RS05055 and PLE7327_RS04045 and PLE7327_RS03980 and PLE7327_RS22360 and PLE7327_RS09455 and PLE7327_RS05535 and PLE7327_RS19295 | -
rxn05386_c0: 5-methyl-3-hydroxy-hexanoyl-ACP hydro-lyase | 5-methyl-3-hydroxy-hexanoyl-ACP -> H2O + 5-methyl-trans-hex-2-enoyl-ACP | cytosol | 4.2.1.0 | - | -
rxn05439_c0: 5-methyl-trans-hex-2-enoyl-ACP:NAD+ oxidoreductase (A-specific) | NADH + H+ + 5-methyl-trans-hex-2-enoyl-ACP -> NAD + 5-methyl-hexanoyl-ACP | cytosol | 1.3.1.0 | PLE7327_RS11440 | -
rxn05388_c0: 5-methyl-hexanoyl-ACP:malonyl-[acyl-carrier-protein] C-acyltransferase (decarboxylating) | Malonyl-acyl-carrierprotein- + 5-methyl-hexanoyl-ACP -> CO2 + ACP + 7-methyl-3-oxo-octanoyl-ACP | cytosol | 2.3.1.0 | PLE7327_RS05760 and PLE7327_RS14265 and PLE7327_RS08570 and PLE7327_RS02075 | -
rxn05389_c0: 7-methyl-3-oxo-octanoyl-ACP:NADP+ oxidoreductase | NADPH + H+ + 7-methyl-3-oxo-octanoyl-ACP <-> NADP + 7-methyl-3-hydroxy-octanoyl-ACP | cytosol | 1.1.1.0 | PLE7327_RS05055 and PLE7327_RS04045 and PLE7327_RS03980 and PLE7327_RS22360 and PLE7327_RS09455 and PLE7327_RS05535 and PLE7327_RS19295 | -
rxn05390_c0: 7-methyl-3-hydroxy-octanoyl-ACP hydro-lyase | 7-methyl-3-hydroxy-octanoyl-ACP -> H2O + 7-methyl-trans-oct-2-enoyl-ACP | cytosol | 4.2.1.0 | - | -
rxn05440_c0: 7-methyl-trans-oct-2-enoyl-ACP:NAD+ oxidoreductase (A-specific) | NADH + H+ + 7-methyl-trans-oct-2-enoyl-ACP -> NAD + 7-methyl-octanoyl-ACP | cytosol | 1.3.1.0 | PLE7327_RS11440 | -
rxn05392_c0: 7-methyl-octanoyl-ACP:malonyl-[acyl-carrier-protein] C-acyltransferase (decarboxylating) | Malonyl-acyl-carrierprotein- + 7-methyl-octanoyl-ACP -> CO2 + ACP + 9-methyl-3-oxo-decanoyl-ACP | cytosol | 2.3.1.0 | PLE7327_RS05760 and PLE7327_RS14265 and PLE7327_RS08570 and PLE7327_RS02075 | -
rxn05393_c0: 9-methyl-3-oxo-decanoyl-ACP:NADP+ oxidoreductase | NADPH + H+ + 9-methyl-3-oxo-decanoyl-ACP <-> NADP + 9-methyl-3-hydroxy-decanoyl-ACP | cytosol | 1.1.1.0 | PLE7327_RS05055 and PLE7327_RS04045 and PLE7327_RS03980 and PLE7327_RS22360 and PLE7327_RS09455 and PLE7327_RS05535 and PLE7327_RS19295 | -
rxn05394_c0: 9-methyl-3-hydroxy-decanoyl-ACP hydro-lyase | 9-methyl-3-hydroxy-decanoyl-ACP -> H2O + 9-methyl-trans-dec-2-enoyl-ACP | cytosol | 4.2.1.0 | - | -
rxn05441_c0: 9-methyl-trans-dec-2-enoyl-ACP:NAD+ oxidoreductase (A-specific) | NADH + H+ + 9-methyl-trans-dec-2-enoyl-ACP -> NAD + 9-methyl-decanoyl-ACP | cytosol | 1.3.1.0 | PLE7327_RS11440 | -
rxn05396_c0: 9-methyl-decanoyl-ACP:malonyl-[acyl-carrier-protein] C-acyltransferase (decarboxylating) | Malonyl-acyl-carrierprotein- + 9-methyl-decanoyl-ACP -> CO2 + ACP + 11-methyl-3-oxo-dodecanoyl-ACP | cytosol | 2.3.1.0 | PLE7327_RS14265 and PLE7327_RS05760 and PLE7327_RS08570 and PLE7327_RS02075 | -
rxn05397_c0: 11-methyl-3-oxo-dodecanoyl-ACP:NADP+ oxidoreductase | NADPH + H+ + 11-methyl-3-oxo-dodecanoyl-ACP <-> NADP + 11-methyl-3-hydroxy-dodecanoyl-ACP | cytosol | 1.1.1.0 | PLE7327_RS05055 and PLE7327_RS04045 and PLE7327_RS03980 and PLE7327_RS22360 and PLE7327_RS09455 and PLE7327_RS05535 and PLE7327_RS19295 | -
rxn05398_c0: 11-methyl-3-hydroxy-dodecanoyl-ACP hydro-lyase | 11-methyl-3-hydroxy-dodecanoyl-ACP -> H2O + 11-methyl-trans-dodec-2-enoyl-ACP | cytosol | 4.2.1.0 | - | -
rxn05442_c0: 11-methyl-trans-dodec-2-enoyl-ACP:NAD+ oxidoreductase (A-specific) | NADH + H+ + 11-methyl-trans-dodec-2-enoyl-ACP -> NAD + 11-methyl-dodecanoyl-ACP | cytosol | 1.3.1.0 | PLE7327_RS11440 | -
rxn05400_c0: 11-methyl-dodecanoyl-ACP:malonyl-[acyl-carrier-protein] C-acyltransferase (decarboxylating) | Malonyl-acyl-carrierprotein- + 11-methyl-dodecanoyl-ACP -> CO2 + ACP + 13-methyl-3-oxo-tetra-decanoyl-ACP | cytosol | 2.3.1.0 | PLE7327_RS02075 and PLE7327_RS05760 and PLE7327_RS08570 and PLE7327_RS14265 | -
rxn05401_c0: 13-methyl-3-oxo-tetra-decanoyl-ACP:NADP+ oxidoreductase | NADPH + H+ + 13-methyl-3-oxo-tetra-decanoyl-ACP <-> NADP + 13-methyl-3-hydroxy-tetra-decanoyl-ACP | cytosol | 1.1.1.0 | PLE7327_RS05055 and PLE7327_RS04045 and PLE7327_RS03980 and PLE7327_RS22360 and PLE7327_RS09455 and PLE7327_RS05535 and PLE7327_RS19295 | -
rxn05402_c0: 13-methyl-3-hydroxy-tetra-decanoyl-ACP hydro-lyase | 13-methyl-3-hydroxy-tetra-decanoyl-ACP -> H2O + 13-methyl-trans-tetra-dec-2-enoyl-ACP | cytosol | 4.2.1.0 | - | -
rxn05443_c0: 13-methyl-trans-tetra-dec-2-enoyl-ACP:NAD+ oxidoreductase (A-specific) | NADH + H+ + 13-methyl-trans-tetra-dec-2-enoyl-ACP -> NAD + 13-methyl-tetra-decanoyl-ACP | cytosol | 1.3.1.0 | PLE7327_RS11440 | -
rxn05404_c0: 13-methyl-tetra-decanoyl-ACP:malonyl-[acyl-carrier-protein] C-acyltransferase (decarboxylating) | Malonyl-acyl-carrierprotein- + 13-methyl-tetra-decanoyl-ACP -> CO2 + ACP + 15-methyl-3-oxo-hexa-decanoyl-ACP | cytosol | 2.3.1.0 | PLE7327_RS05760 and PLE7327_RS14265 and PLE7327_RS08570 and PLE7327_RS02075 | -
rxn05405_c0: 15-methyl-3-oxo-hexa-decanoyl-ACP:NADP+ oxidoreductase | NADPH + H+ + 15-methyl-3-oxo-hexa-decanoyl-ACP <-> NADP + 15-methyl-3-hydroxy-hexa-decanoyl-ACP | cytosol | 1.1.1.0 | PLE7327_RS05055 and PLE7327_RS04045 and PLE7327_RS03980 and PLE7327_RS22360 and PLE7327_RS09455 and PLE7327_RS05535 and PLE7327_RS19295 | -
rxn05406_c0: 15-methyl-3-hydroxy-hexa-decanoyl-ACP hydro-lyase | 15-methyl-3-hydroxy-hexa-decanoyl-ACP -> H2O + 15-methyl-trans-hexa-dec-2-enoyl-ACP | cytosol | 4.2.1.0 | - | -
rxn05444_c0: 15-methyl-trans-hexa-dec-2-enoyl-ACP:NAD+ oxidoreductase (A-specific) | NADH + H+ + 15-methyl-trans-hexa-dec-2-enoyl-ACP -> NAD + 15-methyl-hexa-decanoyl-ACP | cytosol | 1.3.1.0 | PLE7327_RS11440 | -
rxn05410_c0: 4-methyl-3-oxo-pentanoyl-ACP:NADP+ oxidoreductase | NADPH + H+ + 4-methyl-3-oxo-pentanoyl-ACP <-> NADP + 4-methyl-3-hydroxy-pentanoyl-ACP | cytosol | 1.1.1.0 | PLE7327_RS05055 and PLE7327_RS04045 and PLE7327_RS03980 and PLE7327_RS22360 and PLE7327_RS09455 and PLE7327_RS05535 and PLE7327_RS19295 | -
rxn05360_c0: 4-methyl-3-oxo-hexanoyl-ACP:NADP+ oxidoreductase | NADPH + H+ + 4-methyl-3-oxo-hexanoyl-ACP <-> NADP + 4-methyl-3-hydroxy-hexanoyl-ACP | cytosol | 1.1.1.0 | PLE7327_RS05055 and PLE7327_RS04045 and PLE7327_RS03980 and PLE7327_RS22360 and PLE7327_RS09455 and PLE7327_RS05535 and PLE7327_RS19295 | -
rxn05361_c0: 4-methyl-3-hydroxy-hexanoyl-ACP hydro-lyase | 4-methyl-3-hydroxy-hexanoyl-ACP -> H2O + 4-methyl-trans-hex-2-enoyl-ACP | cytosol | 4.2.1.0 | - | -
rxn05433_c0: 4-methyl-trans-hex-2-enoyl-ACP:NAD+ oxidoreductase (A-specific) | NADH + H+ + 4-methyl-trans-hex-2-enoyl-ACP -> NAD + 4-methyl-hexanoyl-ACP | cytosol | 1.3.1.0 | PLE7327_RS11440 | -
rxn05363_c0: 4-methyl-hexanoyl-ACP:malonyl-[acyl-carrier-protein] C-acyltransferase (decarboxylating) | Malonyl-acyl-carrierprotein- + 4-methyl-hexanoyl-ACP -> CO2 + ACP + 6-methyl-3-oxo-octanoyl-ACP | cytosol | 2.3.1.0 | PLE7327_RS05760 and PLE7327_RS14265 and PLE7327_RS08570 and PLE7327_RS02075 | -
rxn05364_c0: 6-methyl-3-oxo-octanoyl-ACP:NADP+ oxidoreductase | NADPH + H+ + 6-methyl-3-oxo-octanoyl-ACP <-> NADP + 6-methyl-3-hydroxy-octanoyl-ACP | cytosol | 1.1.1.0 | PLE7327_RS05055 and PLE7327_RS04045 and PLE7327_RS03980 and PLE7327_RS22360 and PLE7327_RS09455 and PLE7327_RS05535 and PLE7327_RS19295 | -
rxn05365_c0: 6-methyl-3-hydroxy-octanoyl-ACP hydro-lyase | 6-methyl-3-hydroxy-octanoyl-ACP -> H2O + 6-methyl-trans-oct-2-enoyl-ACP | cytosol | 4.2.1.0 | - | -
rxn05434_c0: 6-methyl-trans-oct-2-enoyl-ACP:NAD+ oxidoreductase (A-specific) | NADH + H+ + 6-methyl-trans-oct-2-enoyl-ACP -> NAD + 6-methyl-octanoyl-ACP | cytosol | 1.3.1.0 | PLE7327_RS11440 | -
rxn05367_c0: 6-methyl-octanoyl-ACP:malonyl-[acyl-carrier-protein] C-acyltransferase (decarboxylating) | Malonyl-acyl-carrierprotein- + 6-methyl-octanoyl-ACP -> CO2 + ACP + 8-methyl-3-oxo-decanoyl-ACP | cytosol | 2.3.1.0 | PLE7327_RS02075 and PLE7327_RS05760 and PLE7327_RS08570 and PLE7327_RS14265 | -
rxn05368_c0: 8-methyl-3-oxo-decanoyl-ACP:NADP+ oxidoreductase | NADPH + H+ + 8-methyl-3-oxo-decanoyl-ACP <-> NADP + 8-methyl-3-hydroxy-decanoyl-ACP | cytosol | 1.1.1.0 | PLE7327_RS05055 and PLE7327_RS04045 and PLE7327_RS03980 and PLE7327_RS22360 and PLE7327_RS09455 and PLE7327_RS05535 and PLE7327_RS19295 | -
rxn05369_c0: 8-methyl-3-hydroxy-decanoyl-ACP hydro-lyase | 8-methyl-3-hydroxy-decanoyl-ACP -> H2O + 8-methyl-trans-dec-2-enoyl-ACP | cytosol | 4.2.1.0 | - | -
rxn05435_c0: 8-methyl-trans-dec-2-enoyl-ACP:NAD+ oxidoreductase (A-specific) | NADH + H+ + 8-methyl-trans-dec-2-enoyl-ACP -> NAD + 8-methyl-decanoyl-ACP | cytosol | 1.3.1.0 | PLE7327_RS11440 | -
rxn05371_c0: 8-methyl-decanoyl-ACP:malonyl-[acyl-carrier-protein] C-acyltransferase (decarboxylating) | Malonyl-acyl-carrierprotein- + 8-methyl-decanoyl-ACP -> CO2 + ACP + 10-methyl-3-oxo-dodecanoyl-ACP | cytosol | 2.3.1.0 | PLE7327_RS02075 and PLE7327_RS05760 and PLE7327_RS08570 and PLE7327_RS14265 | -
rxn05372_c0: 10-methyl-3-oxo-dodecanoyl-ACP:NADP+ oxidoreductase | NADPH + H+ + 10-methyl-3-oxo-dodecanoyl-ACP <-> NADP + 10-methyl-3-hydroxy-dodecanoyl-ACP | cytosol | 1.1.1.0 | PLE7327_RS05055 and PLE7327_RS04045 and PLE7327_RS03980 and PLE7327_RS22360 and PLE7327_RS09455 and PLE7327_RS05535 and PLE7327_RS19295 | -
rxn05373_c0: 10-methyl-3-hydroxy-dodecanoyl-ACP hydro-lyase | 10-methyl-3-hydroxy-dodecanoyl-ACP -> H2O + 10-methyl-trans-dodec-2-enoyl-ACP | cytosol | 4.2.1.0 | - | -
rxn05436_c0: 10-methyl-trans-dodec-2-enoyl-ACP:NAD+ oxidoreductase (A-specific) | NADH + H+ + 10-methyl-trans-dodec-2-enoyl-ACP -> NAD + 10-methyl-dodecanoyl-ACP | cytosol | 1.3.1.0 | PLE7327_RS11440 | -
rxn05375_c0: 10-methyl-dodecanoyl-ACP:malonyl-[acyl-carrier-protein] C-acyltransferase (decarboxylating) | Malonyl-acyl-carrierprotein- + 10-methyl-dodecanoyl-ACP -> CO2 + ACP + 12-methyl-3-oxo-tetra-decanoyl-ACP | cytosol | 2.3.1.0 | PLE7327_RS14265 and PLE7327_RS05760 and PLE7327_RS08570 and PLE7327_RS02075 | -
rxn05376_c0: 12-methyl-3-oxo-tetra-decanoyl-ACP:NADP+ oxidoreductase | NADPH + H+ + 12-methyl-3-oxo-tetra-decanoyl-ACP <-> NADP + 12-methyl-3-hydroxy-tetra-decanoyl-ACP | cytosol | 1.1.1.0 | PLE7327_RS05055 and PLE7327_RS04045 and PLE7327_RS03980 and PLE7327_RS22360 and PLE7327_RS09455 and PLE7327_RS05535 and PLE7327_RS19295 | -
rxn05377_c0: 12-methyl-3-hydroxy-tetra-decanoyl-ACP hydro-lyase | 12-methyl-3-hydroxy-tetra-decanoyl-ACP -> H2O + 12-methyl-trans-tetra-dec-2-enoyl-ACP | cytosol | 4.2.1.0 | - | -
rxn05437_c0: 12-methyl-trans-tetra-dec-2-enoyl-ACP:NAD+ oxidoreductase (A-specific) | NADH + H+ + 12-methyl-trans-tetra-dec-2-enoyl-ACP -> NAD + 12-methyl-tetra-decanoyl-ACP | cytosol | 1.3.1.0 | PLE7327_RS11440 | -
rxn05379_c0: 12-methyl-tetra-decanoyl-ACP:malonyl-[acyl-carrier-protein] C-acyltransferase (decarboxylating) | Malonyl-acyl-carrierprotein- + 12-methyl-tetra-decanoyl-ACP -> CO2 + ACP + 14-methyl-3-oxo-hexa-decanoyl-ACP | cytosol | 2.3.1.0 | PLE7327_RS05760 and PLE7327_RS14265 and PLE7327_RS08570 and PLE7327_RS02075 | -
rxn05380_c0: 14-methyl-3-oxo-hexa-decanoyl-ACP:NADP+ oxidoreductase | NADPH + H+ + 14-methyl-3-oxo-hexa-decanoyl-ACP <-> NADP + 14-methyl-3-hydroxy-hexa-decanoyl-ACP | cytosol | 1.1.1.0 | PLE7327_RS05055 and PLE7327_RS04045 and PLE7327_RS03980 and PLE7327_RS22360 and PLE7327_RS09455 and PLE7327_RS05535 and PLE7327_RS19295 | -